A KEGG organism pathway
Organism: Borreliella burgdorferi ZS7 (Prokaryotes > Bacteria > Spirochaetota > Borreliella)
Derived from the reference map by orthology, which does not show that the pathway is active here.

[Interactions and regulation (reference wiring, genes placed by orthology)]
ptsP activates BbuZS7_0455 [ptsH]/BbuZS7_0567 [ptsH] by phosphorylation.
BbuZS7_0455 [ptsH]/BbuZS7_0567 [ptsH] activates BbuZS7_0569 [crr], the complex of BbuZS7_0116 [malX]/BbuZS7_0665 [malX] + BbuZS7_0569 [crr] and the complex of chbC + chbB + chbA by phosphorylation.
BbuZS7_0569 [crr] is linked to D-Glucose 6-phosphate (relation type not given).
The complex of BbuZS7_0116 [malX]/BbuZS7_0665 [malX] + BbuZS7_0569 [crr] is linked to Maltose 6'-phosphate/D-Glucose 6-phosphate (relation type not given).
BbuZS7_0569 [crr] is linked to Arbutin 6-phosphate/Salicin 6-phosphate/6-Phospho-beta-D-glucosyl-(1,4)-D-glucose (relation type not given).
BbuZS7_0569 [crr] is linked to N-Acetylmuramic acid 6-phosphate (relation type not given).
BbuZS7_0569 [crr] is linked to alpha,alpha'-Trehalose 6-phosphate (relation type not given).
The complex of chbC + chbB + chbA is linked to N,N'-Diacetylchitobiose 6'-phosphate/6-Phospho-beta-D-glucosyl-(1,4)-D-glucose (relation type not given).
BbuZS7_0455 [ptsH]/BbuZS7_0567 [ptsH] activates BbuZS7_0411 [fruA]/BbuZS7_0649 [fruA] by phosphorylation.
D-Glucose is linked to BbuZS7_0569 [crr] (relation type not given).
pfkB is linked to beta-D-Fructose 1,6-bisphosphate (relation type not given).
Maltose/D-Glucose is linked to the complex of BbuZS7_0116 [malX]/BbuZS7_0665 [malX] + BbuZS7_0569 [crr] (relation type not given).
Arbutin/Salicin/Cellobiose is linked to BbuZS7_0569 [crr] (relation type not given).
alpha,alpha-Trehalose is linked to BbuZS7_0569 [crr] (relation type not given).
N-Acetylmuramate is linked to BbuZS7_0569 [crr] (relation type not given).
Cellobiose/Chitobiose is linked to the complex of chbC + chbB + chbA (relation type not given).

[Genes]
ptsP (BbuZS7_0568): phosphoenolpyruvate-protein phosphotransferase [K08483; EC 2.7.3.9]
BbuZS7_0455: phosphocarrier protein HPr [K02784]
BbuZS7_0567: phosphocarrier protein HPr [K02784]
BbuZS7_0569: PTS system, glucose-specific IIA component [K02777; EC 2.7.1.-]
BbuZS7_0116: pts system, maltose and glucose-specific iiabc component [K02791; EC 2.7.1.199, 2.7.1.208]
BbuZS7_0665: pts system, iibc component [K02791; EC 2.7.1.199, 2.7.1.208]
chbA (BbuZS7_B05): chitibiose transporter protein chbA [K02759; EC 2.7.1.196, 2.7.1.205]
chbB (BbuZS7_B06): chitibiose transporter protein chbB [K02760; EC 2.7.1.196, 2.7.1.205]
chbC (BbuZS7_B04): chitibiose transporter protein chbC [K02761]
BbuZS7_0411: pts system, fructose-specific iiabc component [K02770; EC 2.7.1.202]
BbuZS7_0649: pts system, fructose-specific iiabc component [K02770; EC 2.7.1.202]
pfkB (BbuZS7_0650): 1-phosphofructokinase [K00882; EC 2.7.1.56]

This pathway is Phosphotransferase system (PTS) - Borreliella burgdorferi ZS7.
KEGG pathway bbz02060
Class: Environmental Information Processing > Membrane transport
